PlantSEED subsystem: Acetyl-CoA carboxylase complexes

Organism: Citrus clementina. PlantSEED functional roles with their genes and reactions; genes were assigned by protein similarity to curated Arabidopsis enzymes.

Acetyl-coenzyme A carboxyl transferase alpha chain (EC 6.4.1.2)
  genes: Ciclev10011119m
  ATP + Acetyl-CoA + H2CO3 <=> ADP + Phosphate + H+ + Malonyl-CoA
Acetyl-coenzyme A carboxyl transferase domain of homomeric ACCase (EC 6.4.1.2)
  genes: Ciclev10000007m
  ATP + Acetyl-CoA + H2CO3 <=> ADP + Phosphate + H+ + Malonyl-CoA
Biotin carboxyl carrier domain of homomeric Acetyl-CoA carboxylase
  genes: Ciclev10000007m
  ATP + Acetyl-CoA + H2CO3 <=> ADP + Phosphate + H+ + Malonyl-CoA
Biotin carboxyl carrier protein of acetyl-CoA carboxylase
  genes: Ciclev10012388m, Ciclev10012287m
  ATP + Acetyl-CoA + H2CO3 <=> ADP + Phosphate + H+ + Malonyl-CoA
Biotin carboxylase domain of homomeric ACCase (EC 6.3.4.14)
  genes: Ciclev10000007m
  ATP + Acetyl-CoA + H2CO3 <=> ADP + Phosphate + H+ + Malonyl-CoA
Biotin carboxylase of acetyl-CoA carboxylase (EC 6.3.4.14)
  genes: Ciclev10007954m
  ATP + Acetyl-CoA + H2CO3 <=> ADP + Phosphate + H+ + Malonyl-CoA

Class: Fatty acids

MetaCyc pathways covered: biotin-carboxyl carrier protein assembly